A KEGG organism pathway
Organism: Streptomyces antimycoticus (Prokaryotes > Bacteria > Actinomycetota > Streptomyces)
Genes are placed on KEGG's reference pathway by orthology. The organism may not use every step.
Only part of this genome's gene assignments is listed here.

## Genes
ligA (QR300_14105): NAD-dependent DNA ligase LigA [K01972; EC 6.5.1.2]
dnaB (QR300_22070): replicative DNA helicase [K02314; EC 5.6.2.3]
dnaG (QR300_29170): DNA primase [K02316; EC 2.7.7.101]
polA (QR300_31980): DNA polymerase I [K02335; EC 2.7.7.7]
dnaE (QR300_31590): DNA polymerase III subunit alpha [K02337; EC 2.7.7.7]
dnaE (QR300_38460): DNA polymerase III subunit alpha [K02337; EC 2.7.7.7]
dnaN (QR300_21910): DNA polymerase III subunit beta [K02338; EC 2.7.7.7]
holA (QR300_28550): DNA polymerase III subunit delta [K02340; EC 2.7.7.7]
QR300_23215: DNA polymerase III subunit delta' [K02341; EC 2.7.7.7]
QR300_08795: 3'-5' exonuclease [K02342; EC 2.7.7.7]
QR300_11880: 3'-5' exonuclease [K02342; EC 2.7.7.7]
QR300_32700: DEDDh family exonuclease [K02342; EC 2.7.7.7]
QR300_22905: DNA polymerase III subunit gamma and tau [K02343; EC 2.7.7.7]
QR300_22050: single-stranded DNA-binding protein [K03111]
QR300_28025: single-stranded DNA-binding protein [K03111]
QR300_40555: ribonuclease H [K03469; EC 3.1.26.4]
QR300_12700: ribonuclease HII [K03470; EC 3.1.26.4]
QR300_30480: bifunctional RNase H/acid phosphatase [K22316; EC 3.1.26.4, 3.1.3.73]

This pathway is DNA replication - Streptomyces antimycoticus.
KEGG pathway sant03030
Class: Genetic Information Processing > Replication and repair
